MapMan bin: Lipid metabolism > glycerolipid synthesis > phosphatidylethanolamine > phosphatidylserine decarboxylation pathway > mitochondrial phosphatidylserine decarboxylase
Species: Cyanidioschyzon merolae
Database: MapMan bin assignment (Mercator4 X4, Ensembl Plants 39)
Identifier: 5.2.2.2.1
Parent bin: Lipid metabolism > glycerolipid synthesis > phosphatidylethanolamine > phosphatidylserine decarboxylation pathway

Genes assigned to this bin (1):
- CYME_CMK243C (phosphatidylserine decarboxylase)
